# Inositol phosphate metabolism - Lysobacter helvus
KEGG pathway lhx00562
Organism: Lysobacter helvus (Prokaryotes > Bacteria > other Gammaproteobacteria > Lysobacter)
Genes are placed on KEGG's reference pathway by orthology. The organism may not use every step.
Class: Metabolism > Carbohydrate metabolism

Reactions:
1D-myo-Inositol 3-phosphate => myo-Inositol. 1D-myo-Inositol 3-phosphate + H2O <=> myo-Inositol + Orthophosphate (R01187, EC 3.1.3.25). Catalysed by myo-inositol-1(or 4)-monophosphatase: suhB (LYSHEL_20630).
1-Phosphatidyl-D-myo-inositol => Inositol 1-phosphate. 1-Phosphatidyl-D-myo-inositol + H2O <=> Inositol 1-phosphate + 1,2-Diacyl-sn-glycerol (R03332, EC 4.6.1.13). Catalysed by 1-phosphatidylinositol phosphodiesterase: LYSHEL_01190.
Inositol 1-phosphate => myo-Inositol. Inositol 1-phosphate + H2O <=> myo-Inositol + Orthophosphate (R01185, EC 3.1.3.25). Catalysed by myo-inositol-1(or 4)-monophosphatase: suhB.
Glycerone phosphate => D-Glyceraldehyde 3-phosphate. D-Glyceraldehyde 3-phosphate <=> Glycerone phosphate (R01015, EC 5.3.1.1). Catalysed by triosephosphate isomerase (TIM): tpiA (LYSHEL_25060).
myo-Inositol 4-phosphate => myo-Inositol. myo-Inositol 4-phosphate + H2O <=> myo-Inositol + Orthophosphate (R01186, EC 3.1.3.25). Catalysed by myo-inositol-1(or 4)-monophosphatase: suhB.
Phytic acid => D-myo-Inositol 1,2,4,5,6-pentakisphosphate. Phytic acid + H2O <=> D-myo-Inositol 1,2,4,5,6-pentakisphosphate + Orthophosphate (R03371, EC 3.1.3.8). Catalysed by 3-phytase: LYSHEL_18220.
